NAD(+) biosynthesis in Pseudonocardia sulfidoxydans NBRC 16205

Class: Cofactor biosynthesis. Proteins placed by automatic annotation (unreviewed entries).

Sub-pathway: iminoaspartate from L-aspartate (oxidase route)
Step 1 of 1: L-aspartate oxidase (EC 1.4.3.16). Genes: nadB (PSU4_22130, A0A511DEN4)
  L-aspartate + O2 = iminosuccinate + H2O2 [RHEA:25876]

Sub-pathway: nicotinate D-ribonucleotide from nicotinate
Step 1 of 1: nicotinate phosphoribosyltransferase (EC 6.3.4.21). Genes: pncB (PSU4_14780, A0A511DFL3)
  5-phospho-alpha-D-ribose 1-diphosphate + nicotinate + ATP + H2O = nicotinate beta-D-ribonucleotide + ADP + phosphate + diphosphate [RHEA:36163]

Sub-pathway: quinolinate from L-kynurenine
Step 2 of 3: kynureninase (EC 3.7.1.3). Genes: PSU4_44940 (A0A511DL40)
  L-kynurenine + H2O = anthranilate + L-alanine + H(+) [RHEA:16813]
  3-hydroxy-L-kynurenine + H2O = 3-hydroxyanthranilate + L-alanine + H(+) [RHEA:25143]

Sub-pathway: quinolinate from iminoaspartate
Step 1 of 1: quinolinate synthase (EC 2.5.1.72). Genes: nadA (PSU4_22140, A0A511DEN6)
  iminosuccinate + dihydroxyacetone phosphate = quinolinate + phosphate + 2 H2O + H(+) [RHEA:25888]

Sub-pathway: nicotinate D-ribonucleotide from quinolinate
Step 1 of 1: nicotinate-nucleotide diphosphorylase (carboxylating) (EC 2.4.2.19). Genes: nadC (PSU4_22120, A0A511DJP1)
  nicotinate beta-D-ribonucleotide + CO2 + diphosphate = quinolinate + 5-phospho-alpha-D-ribose 1-diphosphate + 2 H(+) [RHEA:12733]

Sub-pathway: deamido-NAD(+) from nicotinate D-ribonucleotide
Step 1 of 1: nicotinate-nucleotide adenylyltransferase (EC 2.7.7.18). Genes: nadD (PSU4_57120, A0A511DUI8)
  nicotinate beta-D-ribonucleotide + ATP + H(+) = deamido-NAD(+) + diphosphate [RHEA:22860]

Sub-pathway: NAD(+) from deamido-NAD(+) (L-Gln route)
Step 1 of 1: NAD(+) synthase (glutamine-hydrolyzing) (EC 6.3.5.1). Genes: nadE (PSU4_09720, A0A511DG92)
  deamido-NAD(+) + L-glutamine + ATP + H2O = L-glutamate + AMP + diphosphate + NAD(+) + H(+) [RHEA:24384]
